Pathway: Citrate cycle (TCA cycle) - Nitrosopumilus sp. K4
KEGG pathway nip00020
Organism: Nitrosopumilus sp. K4 (Prokaryotes > Archaea > Nitrososphaerota > Nitrosopumilus)
Derived from the reference map by orthology, which does not show that the pathway is active here.
Class: Metabolism > Carbohydrate metabolism

The citrate cycle (TCA cycle, Krebs cycle) is an important aerobic pathway for the final steps of the oxidation of carbohydrates and fatty acids. The cycle starts with acetyl-CoA, the activated form of acetate, derived from glycolysis and pyruvate oxidation for carbohydrates and from beta oxidation of fatty acids. The two-carbon acetyl group in acetyl-CoA is transferred to the four-carbon compound of oxaloacetate to form the six-carbon compound of citrate. In a series of reactions two carbons in citrate are oxidized to CO2 and the reaction pathway supplies NADH for use in the oxidative phosphorylation and other metabolic processes. The pathway also supplies important precursor metabolites including 2-oxoglutarate. At the end of the cycle the remaining four-carbon part is transformed back to oxaloacetate. According to the genome sequence data, many organisms seem to lack genes for the full cycle, but contain genes for specific segments.

Citrate cycle, first carbon oxidation, oxaloacetate => 2-oxoglutarate (module M00010, complete in this genome)
(1) Oxaloacetate + Acetyl-CoA <=> Citrate. Citrate + CoA <=> Acetyl-CoA + H2O + Oxaloacetate (R00351, EC 2.3.3.5). Catalysed by 2-methylcitrate synthase: NsoK4_02275.
(2) Citrate <=> Isocitrate. Citrate <=> cis-Aconitate + H2O (R01325, EC 4.2.1.3). Catalysed by aconitate hydratase A / 2-methylisocitrate dehydratase: NsoK4_00935. Then: Isocitrate <=> cis-Aconitate + H2O (R01900, EC 4.2.1.3). Catalysed by aconitate hydratase A / 2-methylisocitrate dehydratase: NsoK4_00935. Alternatively: Citrate <=> Isocitrate (R01324, EC 4.2.1.3). Catalysed by aconitate hydratase A / 2-methylisocitrate dehydratase: NsoK4_00935.
(3) Isocitrate <=> 2-Oxoglutarate. Isocitrate + NAD+ <=> 2-Oxoglutarate + CO2 + NADH + H+ (R00709, EC 1.1.1.41). Catalysed by isocitrate dehydrogenase (NAD+): NsoK4_01365.

Citrate cycle (TCA cycle, Krebs cycle) (module M00009, partly present)
(1) Acetyl-CoA + Oxaloacetate <=> Citrate. Reaction R00351 (NsoK4_02275), as in step 1 of module M00010.
(2) Citrate <=> Isocitrate. Reaction R01325 (NsoK4_00935), as in step 2 of module M00010. Then: Reaction R01900 (NsoK4_00935), as in step 2 of module M00010. Alternatively: Reaction R01324 (NsoK4_00935), as in step 2 of module M00010.
(3) Isocitrate <=> 2-Oxoglutarate. Reaction R00709 (NsoK4_01365), as in step 3 of module M00010.
(4) 2-Oxoglutarate + Enzyme N6-(lipoyl)lysine => [Dihydrolipoyllysine-residue succinyltransferase] S-succinyldihydrolipoyllysine. Reaction R00621 then R03316 or R01700. No gene is listed for this step.
(5) [Dihydrolipoyllysine-residue succinyltransferase] S-succinyldihydrolipoyllysine <=> Succinyl-CoA + Enzyme N6-(dihydrolipoyl)lysine. Reaction R02570. No gene is listed for this step.
(6) Enzyme N6-(dihydrolipoyl)lysine <=> Enzyme N6-(lipoyl)lysine. Reaction R07618. No gene is listed for this step.
- Alternative to steps 4-5: 2-Oxoglutarate <=> Succinyl-CoA. 2 Reduced ferredoxin + Succinyl-CoA + CO2 + 2 H+ <=> 2 Oxidized ferredoxin + 2-Oxoglutarate + CoA (R01197, EC 1.2.7.11, 1.2.7.3). Catalysed by 2-oxoglutarate/2-oxoacid ferredoxin oxidoreductase subunit alpha: NsoK4_06350; 2-oxoglutarate/2-oxoacid ferredoxin oxidoreductase subunit beta: NsoK4_06345.
(7) Succinyl-CoA <=> Succinate. ATP + Succinate + CoA <=> ADP + Orthophosphate + Succinyl-CoA (R00405, EC 6.2.1.5). Catalysed by succinyl-CoA synthetase alpha subunit: NsoK4_02145; succinyl-CoA synthetase beta subunit: NsoK4_02140.
(8) Succinate <=> Fumarate. Quinone + Succinate <=> Hydroquinone + Fumarate (R02164, EC 1.3.5.1). Catalysed by succinate dehydrogenase flavoprotein subunit: NsoK4_07565; succinate dehydrogenase iron-sulfur subunit: NsoK4_07550; succinate dehydrogenase cytochrome b subunit: NsoK4_07560; succinate dehydrogenase membrane anchor subunit: NsoK4_07555.
(9) Fumarate <=> (S)-Malate. Reaction R01082. No gene is listed for this step.
(10) (S)-Malate <=> Oxaloacetate. (S)-Malate + NAD+ <=> Oxaloacetate + NADH + H+ (R00342, EC 1.1.1.37). Catalysed by malate dehydrogenase: NsoK4_07075, NsoK4_09485.

Further reactions
- Pyruvate <=> Acetyl-CoA. 2 Reduced ferredoxin + Acetyl-CoA + CO2 + 2 H+ <=> 2 Oxidized ferredoxin + Pyruvate + CoA (R01196, EC 1.2.7.11). Catalysed by 2-oxoglutarate/2-oxoacid ferredoxin oxidoreductase subunit alpha: NsoK4_06350; 2-oxoglutarate/2-oxoacid ferredoxin oxidoreductase subunit beta: NsoK4_06345.
- Oxaloacetate => Phosphoenolpyruvate. ATP + Oxaloacetate <=> ADP + Phosphoenolpyruvate + CO2 (R00341, EC 4.1.1.49). Catalysed by phosphoenolpyruvate carboxykinase (ATP): pckA (NsoK4_06590).

Modules complete in this genome
- Citrate cycle, first carbon oxidation, oxaloacetate => 2-oxoglutarate (M00010)
- Gluconeogenesis, oxaloacetate => fructose-6P (M00003)
